# Cell cycle organisation > DNA replication > preinitiation > DNA topoisomerase (TOP1)

Organism: Solanum tuberosum
Source: MapMan bin assignment (PLAZA 5.0)

Genes assigned to this bin (1):
- LOC102586125 (DNA topoisomerase 1-like)

Identifier: 13.2.1.5
Parent bin: Cell cycle organisation > DNA replication > preinitiation
